NADH dehydrogenase in Boudabousia tangfeifanii VUL4 3

Genome GCF_001856685.1 (Actinomycetota); 14 of 15 orthologous groups present.

- NuoB, NADH:ubiquinone oxidoreductase 20 kD subunit (chain B) or related Fe-S oxidoreductase (COG0377; EC 7.1.1.2): BK816_RS01800 (WP_071163651.1, 184 aa)
  a ubiquinone + NADH + 5 H(+)(in) = a ubiquinol + NAD(+) + 4 H(+)(out)
- NuoD, NADH:ubiquinone oxidoreductase 49 kD subunit (chain D) (COG0649; EC 7.1.1.2): BK816_RS01810 (WP_071163652.1, 449 aa)
  a ubiquinone + NADH + 5 H(+)(in) = a ubiquinol + NAD(+) + 4 H(+)(out)
- NuoK, NADH:ubiquinone oxidoreductase subunit 11 or 4L (chain K) (COG0713; EC 7.1.1.2): BK816_RS01845 (WP_071163657.1, 99 aa)
  a ubiquinone + NADH + 5 H(+)(in) = a ubiquinol + NAD(+) + 4 H(+)(out)
- NuoA, NADH:ubiquinone oxidoreductase subunit 3 (chain A) (COG0838; EC 7.1.1.2): BK816_RS01795 (WP_071163650.1, 119 aa)
  a ubiquinone + NADH + 5 H(+)(in) = a ubiquinol + NAD(+) + 4 H(+)(out)
- NuoJ, NADH:ubiquinone oxidoreductase subunit 6 (chain J) (COG0839; EC 7.1.1.2): BK816_RS01840 (WP_071163656.1, 326 aa)
  a ubiquinone + NADH + 5 H(+)(in) = a ubiquinol + NAD(+) + 4 H(+)(out)
- NuoC, NADH:ubiquinone oxidoreductase 27 kD subunit (chain C) (COG0852; EC 7.1.1.2): BK816_RS01805 (WP_071164881.1, 232 aa)
  a ubiquinone + NADH + 5 H(+)(in) = a ubiquinol + NAD(+) + 4 H(+)(out)
- NuoH, NADH:ubiquinone oxidoreductase subunit 1 (chain H) (COG1005; EC 7.1.1.2): BK816_RS01830 (WP_170299648.1, 446 aa)
  a ubiquinone + NADH + 5 H(+)(in) = a ubiquinol + NAD(+) + 4 H(+)(out)
- NuoN, NADH:ubiquinone oxidoreductase subunit 2 (chain N) (COG1007; EC 7.1.1.2): BK816_RS01860 (WP_071163660.1, 522 aa)
  a ubiquinone + NADH + 5 H(+)(in) = a ubiquinol + NAD(+) + 4 H(+)(out)
- NuoM, NADH:ubiquinone oxidoreductase subunit 4 (chain M) (COG1008; EC 7.1.1.2): BK816_RS01855 (WP_071163659.1, 507 aa)
  a ubiquinone + NADH + 5 H(+)(in) = a ubiquinol + NAD(+) + 4 H(+)(out)
- NuoL, Membrane H+-translocase/NADH:ubiquinone oxidoreductase subunit 5 (chain L)/Multisubunit Na+/H+ antiporter, MnhA subunit (COG1009; EC 7.1.1.2): BK816_RS01850 (WP_071163658.1, 654 aa)
  a ubiquinone + NADH + 5 H(+)(in) = a ubiquinol + NAD(+) + 4 H(+)(out)
- NuoG, NADH dehydrogenase/NADH:ubiquinone oxidoreductase 75 kD subunit (chain G) (COG1034; EC 7.1.1.2): BK816_RS01825 (WP_071163655.1, 857 aa)
  a ubiquinone + NADH + 5 H(+)(in) = a ubiquinol + NAD(+) + 4 H(+)(out)
- NuoI, Formate hydrogenlyase subunit 6/NADH:ubiquinone oxidoreductase 23 kD subunit (chain I) (COG1143; EC 7.1.1.2): BK816_RS01835 (WP_071164883.1, 212 aa)
  a ubiquinone + NADH + 5 H(+)(in) = a ubiquinol + NAD(+) + 4 H(+)(out)
- NuoF, NADH:ubiquinone oxidoreductase, NADH-binding 51 kD subunit (chain F) (COG1894; EC 7.1.1.2): BK816_RS01820 (WP_071163654.1, 443 aa)
  a ubiquinone + NADH + 5 H(+)(in) = a ubiquinol + NAD(+) + 4 H(+)(out)
- NuoE, NADH:ubiquinone oxidoreductase 24 kD subunit (chain E) (COG1905; EC 7.1.1.2): BK816_RS01815 (WP_071163653.1, 232 aa)
  a ubiquinone + NADH + 5 H(+)(in) = a ubiquinol + NAD(+) + 4 H(+)(out)
Not found in this genome: NDUFA12 (COG3761)
